Isoprenoid biosynthesis in Haloglomus halophilum ZY41

Genome GCF_024298885.1 (Euryarchaeota); 9 of 18 orthologous groups present.

- GlpA, Glycerol-3-phosphate dehydrogenase (COG0578; EC 1.1.5.3): NL114_RS07860 (WP_254824236.1, 558 aa)
  a quinone + sn-glycerol 3-phosphate = dihydroxyacetone phosphate + a quinol
- GldA, Glycerol dehydrogenase (COG0371; EC 1.1.1.6): NL114_RS05750 (WP_254823841.1, 355 aa)
  glycerol + NAD(+) = dihydroxyacetone + NADH + H(+)
- PksG, 3-hydroxy-3-methylglutaryl CoA synthase (COG3425; EC 2.3.3.10): NL114_RS12975 (WP_254821343.1, 446 aa), NL114_RS16280 (WP_254821970.1, 477 aa)
  acetoacetyl-CoA + acetyl-CoA + H2O = (3S)-3-hydroxy-3-methylglutaryl-CoA + CoA + H(+)
- HMG1, Hydroxymethylglutaryl-CoA reductase (COG1257; EC 1.1.1.34): NL114_RS11400 (WP_254821043.1, 419 aa), NL114_RS17370 (WP_254822180.1, 539 aa)
  (R)-mevalonate + 2 NADP(+) + CoA = (3S)-3-hydroxy-3-methylglutaryl-CoA + 2 NADPH + 2 H(+)
- ERG12, Mevalonate kinase (COG1577; EC 2.7.1.36): NL114_RS19280 (WP_254822542.1, 330 aa)
  (R)-mevalonate + ATP = (R)-5-phosphomevalonate + ADP + H(+)
- MVD1, Mevalonate pyrophosphate decarboxylase (COG3407; EC 4.1.1.33): NL114_RS17315 (WP_254822169.1, 320 aa)
  (R)-5-diphosphomevalonate + ATP = isopentenyl diphosphate + ADP + CO2 + phosphate
- Idi, Isopentenyldiphosphate isomerase (COG1443; EC 5.3.3.2): NL114_RS03470 (WP_254823409.1, 197 aa)
  isopentenyl diphosphate = dimethylallyl diphosphate
- LldD, Isopentenyl-diphosphate delta-isomerase (COG1304; EC 5.3.3.2): NL114_RS08455 (WP_254824351.1, 396 aa), NL114_RS17310 (WP_254822168.1, 400 aa)
  isopentenyl diphosphate = dimethylallyl diphosphate
- IspA, Geranylgeranyl pyrophosphate synthase (COG0142; EC 2.5.1.10): NL114_RS02475 (WP_254823223.1, 353 aa), NL114_RS12815 (WP_254821312.1, 284 aa), NL114_RS16340 (WP_254821982.1, 350 aa)
  isopentenyl diphosphate + (2E)-geranyl diphosphate = (2E,6E)-farnesyl diphosphate + diphosphate
Not found in this genome: GpsA (COG0240), DAK1 (COG2376), ERG8 (COG3890), Dxr (COG0743), IspD (COG1211), IspE (COG1947), IspF (COG0245), IspG (COG0821), IspH (COG0761)
